Fructose and mannose metabolism - Oxyplasma meridianum
KEGG pathway omr00051
Organism: Oxyplasma meridianum (Prokaryotes > Archaea > Thermoplasmatota > Oxyplasma)
Genes are placed on KEGG's reference pathway by orthology. The organism may not use every step.
Only part of this genome's gene assignments is listed here.
Class: Metabolism > Carbohydrate metabolism

GDP-Man biosynthesis, Fru-6P => GDP-Man (module M01000, complete in this genome):
1) D-Fructose 6-phosphate <=> D-Mannose 6-phosphate. Reaction R00772.
2) D-Mannose 6-phosphate <=> D-Mannose 1-phosphate (R01818, EC 5.4.2.8). Catalysed by phosphomannomutase / phosphoglucomutase: glmM (OXIME_000398).
3) D-Mannose 1-phosphate => GDP-mannose. GTP + D-Mannose 1-phosphate <=> Diphosphate + GDP-mannose (R00885, EC 2.7.7.13). Catalysed by mannose-1-phosphate guanylyltransferase: OXIME_001675.

Further reactions:
D-Fructose 1,6-bisphosphate => D-Fructose 6-phosphate. D-Fructose 1,6-bisphosphate + H2O <=> D-Fructose 6-phosphate + Orthophosphate (R00762, EC 3.1.3.11). Catalysed by fructose 1,6-bisphosphate aldolase/phosphatase: fbp (OXIME_001002).
D-Fructose 1,6-bisphosphate <=> D-Glyceraldehyde 3-phosphate. D-Fructose 1,6-bisphosphate <=> Glycerone phosphate + D-Glyceraldehyde 3-phosphate (R01068, EC 4.1.2.13). Catalysed by fructose 1,6-bisphosphate aldolase/phosphatase: fbp.
D-Fructose 1-phosphate <=> Glycerone phosphate + D-Glyceraldehyde (R02568, EC 4.1.2.13). Catalysed by fructose 1,6-bisphosphate aldolase/phosphatase: fbp.

Modules complete in this genome:
GDP-Man biosynthesis, Fru-6P => GDP-Man (M01000)
